# Gastric cancer - Ursus americanus (American black bear)
KEGG pathway uar05226
Organism: Ursus americanus (American black bear) (Eukaryotes > Animals > Mammals > Carnivora)
Derived from the reference map by orthology, which does not show that the pathway is active here.
Class: Human Diseases > Cancer: specific types

Gastric cancer (GC) is one of the world's most common cancers. According to Lauren's histological classification gastric cancer is divided into two distinct histological groups - the intestinal and diffuse types. Several genetic changes have been identified in intestinal-type GC. The intestinal metaplasia is characterized by mutations in p53 gene, reduced expression of retinoic acid receptor beta (RAR-beta) and hTERT expression. Gastric adenomas furthermore display mutations in the APC gene, reduced p27 expression and cyclin E amplification. In addition, amplification and overexpression of c-ErbB2, reduced TGF-beta receptor type I (TGFBRI) expression and complete loss of p27 expression are commonly observed in more advanced GC. The main molecular changes observed in diffuse-type GCs include loss of E-cadherin function by mutations in CDH1 and amplification of MET and FGFR2F.

Interactions and regulation (reference wiring, genes placed by orthology):
  CDX2 induces expression of MUC2, CDH17, REG4 and ABCB1.
  CDX2 represses expression of SHH.
  WNT1 group (WNT1, WNT2, WNT2B, WNT3A, WNT3, WNT4, WNT5B, WNT5A, WNT6, WNT7B, WNT7A, WNT8A, WNT8B, WNT9A, WNT9B, WNT10A, WNT10B, WNT11, WNT16) activates the complex of LRP5/LRP6 + FZD1 group (FZD1, FZD7, FZD2, FZD3, FZD4, FZD8, FZD5, FZD6, FZD10, FZD9).
  FZD1 group activates DVL3/DVL2/DVL1.
  DVL3/DVL2/DVL1 binds FRAT1/FRAT2.
  DVL3/DVL2/DVL1 inhibits GSK3B.
  The complex of AXIN1/AXIN2 + APC/APC2 + GSK3B inhibits the complex of CSNK1A1 + CTNNB1 by phosphorylation.
  CTNNB1 activates TCF7 group (TCF7, TCF7L1, TCF7L2, LEF1).
  TCF7 group induces expression of MYC and CCND1.
  Retinoate/9-cis-Retinoic acid activates the complex of RARB + RXRA/RXRB/RXRG (this link is lost in the disease state).
  TP53 has lost its interaction with CDKN1A, GADD45G/GADD45B/GADD45A, BAX, BAK1, DDB2 and POLK.
  EGF activates the complex of ERBB2 + EGFR.
  The complex of ERBB2 + EGFR activates SHC1 group (SHC1, SHC2, SHC3, SHC4) and PIK3CD group (PIK3CD, PIK3CA, PIK3CB, PIK3R2, PIK3R3, PIK3R1).
  SHC1 group activates GRB2.
  GRB2 activates SOS2/SOS1.
  SOS2/SOS1 activates HRAS/KRAS/NRAS.
  HRAS/KRAS/NRAS activates ARAF/BRAF/RAF1.
  ARAF/BRAF/RAF1 activates MAP2K1/MAP2K2 by phosphorylation.
  MAP2K1/MAP2K2 activates MAPK3/MAPK1 by phosphorylation.
  PIK3CD group activates Phosphatidylinositol-3,4,5-trisphosphate.
  Phosphatidylinositol-3,4,5-trisphosphate activates AKT2/AKT3/AKT1.
  AKT2/AKT3/AKT1 indirectly activates MTOR.
  AKT2/AKT3/AKT1 inhibits TP53 by phosphorylation.
  TP53 inhibits BCL2.
  MTOR activates RPS6KB1/RPS6KB2.
  TERT activates DNA.
  TGFB1/TGFB2/TGFB3 activates the complex of TGFBR1 + TGFBR2.
  The complex of TGFBR1 + TGFBR2 has lost its interaction with SMAD2/SMAD3.
  SMAD2/SMAD3 binds SMAD4.
  SMAD2/SMAD3 induces expression of CDKN2B and CDKN1A (this link is lost in the disease state).
  CDKN1B inhibits the complex of CCNE1/CCNE2 + CDK2 (this link is lost in the disease state).
  The complex of CCNE1/CCNE2 + CDK2 phosphorylates RB1.
  RB1 dissociates from E2F1/E2F2/E2F3.
  CDH1/123776641 [CDH1] binds CTNNA3/CTNNA1 and JUP.
  CDH1/123776641 [CDH1] binds CTNNB1 (missing interaction).
  HGF activates MET.
  MET activates GRB2 and GAB1.
  GAB1 activates PIK3CD group.
  AKT2/AKT3/AKT1 inhibits GSK3B.
  FGF1 group (FGF1, FGF2, FGF17, FGF4, FGF3, FGF20, FGF6, FGF10, FGF18, FGF5, FGF9, FGF22, FGF16, FGF8, FGF7, FGF19, FGF21, FGF23) activates FGFR2.
  FGFR2 activates GRB2 and GAB1.
  TERT activates DNA.
  TP53 induces expression of CDKN1A, GADD45G/GADD45B/GADD45A, BAX, BAK1, DDB2 and POLK (this link is lost in the disease state).

Genes:
  HRAS (123775506): GTPase HRas isoform X1 [K02833]
  MUC2 (123775508): mucin-2 [K10955]
  RXRA (123775752): retinoic acid receptor RXR-alpha isoform X1 [K08524]
  BAX (123776228): apoptosis regulator BAX isoform X1 [K02159]
  FGF21 (123776278): fibroblast growth factor 21 [K22429]
  GADD45G (123776460): growth arrest and DNA damage-inducible protein GADD45 gamma [K04402]
  SHC3 (123776524): SHC-transforming protein 3 isoform X1 [K17448]
  123776641: LOW QUALITY PROTEIN: cadherin-1-like [K05689]
  RPS6KB1 (123777184): ribosomal protein S6 kinase beta-1 isoform X1 [K04688; EC 2.7.11.1]
  FZD3 (123777397): frizzled-3 [K02329]
  FGF17 (123777458): fibroblast growth factor 17 isoform X1 [K04358]
  TGFBR2 (123777686): TGF-beta receptor type-2 [K04388; EC 2.7.11.30]
  WNT5B (123778248): protein Wnt-5b [K00444]
  LRP5 (123778354): low-density lipoprotein receptor-related protein 5 [K03068]
  FGF4 (123778359): LOW QUALITY PROTEIN: fibroblast growth factor 4 [K04358]
  FGF3 (123778371): fibroblast growth factor 3 [K04358]
  FGF19 (123778372): fibroblast growth factor 19 [K22603]
  RPS6KB2 (123778404): ribosomal protein S6 kinase beta-2 isoform X1 [K04688; EC 2.7.11.1]
  CCND1 (123778441): G1/S-specific cyclin-D1 [K04503]
  DVL3 (123778942): segment polarity protein dishevelled homolog DVL-3 isoform X1 [K02353]
  PIK3CD (123779078): phosphatidylinositol 4,5-bisphosphate 3-kinase catalytic subunit delta isoform isoform X1 [K00922; EC 2.7.1.153]
  MTOR (123779112): LOW QUALITY PROTEIN: serine/threonine-protein kinase mTOR [K07203; EC 2.7.11.1]
  APC (123779308): adenomatous polyposis coli protein isoform X1 [K02085]
  WNT10A (123779460): protein Wnt-10a [K01357]
  WNT6 (123779462): protein Wnt-6 [K00445]
  ERBB2 (123779529): receptor tyrosine-protein kinase erbB-2 isoform X1 [K05083; EC 2.7.10.1]
  CDKN1A (123779575): cyclin-dependent kinase inhibitor 1 [K06625]
  PIK3R2 (123779926): phosphatidylinositol 3-kinase regulatory subunit beta [K02649]
  FGF20 (123780440): fibroblast growth factor 20 [K04358]
  FZD10 (123780512): frizzled-10 [K02842]
  WNT7B (123780840): protein Wnt-7b [K00572]
  TGFBR1 (123781069): TGF-beta receptor type-1 isoform X1 [K04674; EC 2.7.11.30]
  CDKN2B (123781261): cyclin-dependent kinase inhibitor 2B [K04685]
  FGF6 (123781579): fibroblast growth factor 6 isoform X1 [K04358]
  FGF23 (123781630): fibroblast growth factor 23 [K22428]
  CDKN1B (123781751): cyclin-dependent kinase inhibitor 1B [K06624]
  LRP6 (123781781): low-density lipoprotein receptor-related protein 6 [K03068]
  TGFB1 (123781846): transforming growth factor beta-1 proprotein isoform X1 [K13375]
  JUP (123781852): junction plakoglobin [K10056]
  WNT4 (123782322): protein Wnt-4 isoform X1 [K00408]
  E2F2 (123782351): transcription factor E2F2 [K09389]
  CTNNA3 (123783007): catenin alpha-3 [K05691]
  AXIN1 (123783241): axin-1 isoform X1 [K02157]
  SHC1 (123783413): SHC-transforming protein 1 isoform X1 [K06279]
  FRAT2 (123783968): GSK-3-binding protein FRAT2 [K03096]
  FRAT1 (123783969): proto-oncogene FRAT1 [K03069]
  GSK3B (123784023): glycogen synthase kinase-3 beta isoform X1 [K03083; EC 2.7.11.26]
  AKT2 (123784096): RAC-beta serine/threonine-protein kinase isoform X1 [K04456; EC 2.7.11.1]
  MAPK3 (123784602): mitogen-activated protein kinase 3 [K04371; EC 2.7.11.24]
  FZD9 (123784748): frizzled-9 [K02842]
  FZD8 (123784863): frizzled-8 [K02375]
  DDB2 (123785020): DNA damage-binding protein 2 isoform X1 [K10140]
  FGF10 (123785536): fibroblast growth factor 10 [K04358]
  EGFR (123786270): epidermal growth factor receptor isoform X1 [K04361; EC 2.7.10.1]
  PIK3CA (123786407): phosphatidylinositol 4,5-bisphosphate 3-kinase catalytic subunit alpha isoform [K00922; EC 2.7.1.153]
  ARAF (123786515): serine/threonine-protein kinase A-Raf [K08845; EC 2.7.11.1]
  CDK2 (123787272): cyclin-dependent kinase 2 isoform X1 [K02206; EC 2.7.11.22]
  SMAD2 (123787367): mothers against decapentaplegic homolog 2 isoform X1 [K04500]
  SMAD4 (123787394): mothers against decapentaplegic homolog 4 isoform X1 [K04501]
  BCL2 (123787450): apoptosis regulator Bcl-2 isoform X1 [K02161]
  RARB (123788327): retinoic acid receptor beta isoform X1 [K08528]
  PIK3CB (123788422): phosphatidylinositol 4,5-bisphosphate 3-kinase catalytic subunit beta isoform isoform X1 [K00922; EC 2.7.1.153]
  FGF18 (123788636): fibroblast growth factor 18 [K04358]
  SHH (123788743): sonic hedgehog protein [K11988]
  BRAF (123788872): serine/threonine-protein kinase B-raf isoform X1 [K04365; EC 2.7.11.1]
  WNT2 (123789031): protein Wnt-2 [K00182]
  MET (123789034): hepatocyte growth factor receptor isoform X1 [K05099; EC 2.7.10.1]
  FGF5 (123789204): fibroblast growth factor 5 [K04358]
  FZD1 (123789304): frizzled-1 [K02432]
  ABCB1 (123789330): ATP-dependent translocase ABCB1 [K05658; EC 7.6.2.2]
  HGF (123789349): hepatocyte growth factor isoform X1 [K05460]
  WNT16 (123789562): protein Wnt-16 [K01558]
  FGF1 (123790206): fibroblast growth factor 1 isoform X1 [K18496]
  CTNNA1 (123790298): catenin alpha-1 [K05691]
  TCF7 (123790349): transcription factor 7 isoform X1 [K02620]
  WNT8A (123790582): protein Wnt-8a [K00714]
  BAK1 (123790912): bcl-2 homologous antagonist/killer [K14021]
  RXRB (123790933): retinoic acid receptor RXR-beta isoform X1 [K08525]
  E2F3 (123791040): LOW QUALITY PROTEIN: transcription factor E2F3 [K06620]
  AKT3 (123791373): RAC-gamma serine/threonine-protein kinase isoform X1 [K04456; EC 2.7.11.1]
  CCNE1 (123791375): G1/S-specific cyclin-E1 [K06626]
  CDX2 (123791772): homeobox protein CDX-2 isoform X1 [K22234]
  RB1 (123791847): retinoblastoma-associated protein [K06618]
  FGF9 (123791977): fibroblast growth factor 9 [K04358]
  TP53 (123792132): cellular tumor antigen p53 [K04451]
  DVL2 (123792171): segment polarity protein dishevelled homolog DVL-2 isoform X1 [K02353]
  CTNNB1 (123792803): catenin beta-1 [K02105]
  MLH1 (123792845): DNA mismatch repair protein Mlh1 isoform X1 [K08734]
  FGF2 (123793143): LOW QUALITY PROTEIN: fibroblast growth factor 2 [K18497]
  GAB1 (123793251): GRB2-associated-binding protein 1 isoform X1 [K09593]
  SOS2 (123793291): son of sevenless homolog 2 isoform X1 [K03099]
  EGF (123793362): LOW QUALITY PROTEIN: pro-epidermal growth factor [K04357]
  LEF1 (123793375): lymphoid enhancer-binding factor 1 isoform X1 [K04492]
  AKT1 (123793473): RAC-alpha serine/threonine-protein kinase isoform X1 [K04456; EC 2.7.11.1]
  PIK3R3 (123793748): phosphatidylinositol 3-kinase regulatory subunit gamma isoform X1 [K02649]
  GADD45B (123793985): growth arrest and DNA damage-inducible protein GADD45 beta [K04402]
  APC2 (123794019): adenomatous polyposis coli protein 2 [K02085]
  FGF22 (123794063): fibroblast growth factor 22 isoform X1 [K04358]
  SHC2 (123794070): SHC-transforming protein 2 [K17447]
  WNT1 (123794641): proto-oncogene Wnt-1 [K03209]
  WNT10B (123794643): protein Wnt-10b [K01357]
  FGF16 (123794868): fibroblast growth factor 16 [K04358]
  REG4 (123794925): regenerating islet-derived protein 4 [K22244]
  NRAS (123795037): GTPase NRas [K07828]
  WNT2B (123795067): protein Wnt-2b [K00182]
  GADD45A (123795328): growth arrest and DNA damage-inducible protein GADD45 alpha [K04402]
  MAPK1 (123795639): mitogen-activated protein kinase 1 [K04371; EC 2.7.11.24]
  FGF8 (123795836): fibroblast growth factor 8 isoform X1 [K04358]
  WNT8B (123795867): protein Wnt-8b [K00714]
  TCF7L2 (123795969): transcription factor 7-like 2 isoform X1 [K04491]
  FGFR2 (123796025): fibroblast growth factor receptor 2 isoform X1 [K05093; EC 2.7.10.1]
  DVL1 (123796097): segment polarity protein dishevelled homolog DVL-1 isoform X1 [K02353]
  MAP2K2 (123796818): dual specificity mitogen-activated protein kinase kinase 2 [K04369; EC 2.7.12.2]
  WNT3A (123797350): LOW QUALITY PROTEIN: protein Wnt-3a [K00312]
  WNT9A (123797351): protein Wnt-9a isoform X1 [K01064]
  CDH17 (123797678): cadherin-17 [K06811]
  FZD6 (123797814): frizzled-6 [K02376]
  CCNE2 (123797872): G1/S-specific cyclin-E2 isoform X1 [K06626]
  FZD7 (123798210): frizzled-7 [K02432]
  FZD5 (123798254): frizzled-5 [K02375]
  E2F1 (123798360): transcription factor E2F1 [K17454]
  WNT5A (123798771): protein Wnt-5a [K00444]
  TGFB3 (123798962): transforming growth factor beta-3 proprotein [K13377]
  TERT (123799097): telomerase reverse transcriptase [K11126; EC 2.7.7.49]
  TCF7L1 (123799645): LOW QUALITY PROTEIN: transcription factor 7-like 1 [K04490]
  SOS1 (123799809): son of sevenless homolog 1 isoform X1 [K03099]
  TGFB2 (123800112): transforming growth factor beta-2 proprotein isoform X1 [K13376]
  RXRG (123800144): retinoic acid receptor RXR-gamma isoform X1 [K08526]
  POLK (123800189): DNA polymerase kappa isoform X1 [K03511; EC 2.7.7.7]
  PIK3R1 (123800228): phosphatidylinositol 3-kinase regulatory subunit alpha isoform X1 [K02649]
  SMAD3 (123800821): mothers against decapentaplegic homolog 3 [K23605]
  MAP2K1 (123800861): dual specificity mitogen-activated protein kinase kinase 1 isoform X1 [K04368; EC 2.7.12.2]
  KRAS (123801699): GTPase KRas isoform X1 [K07827]
  FGF7 (123801808): fibroblast growth factor 7 isoform X1 [K04358]
  SHC4 (123801854): SHC-transforming protein 4 [K17449]
  MYC (123801908): myc proto-oncogene protein [K04377]
  WNT7A (123802020): protein Wnt-7a [K00572]
  RAF1 (123802053): RAF proto-oncogene serine/threonine-protein kinase isoform X1 [K04366; EC 2.7.11.1]
  GRB2 (123802938): growth factor receptor-bound protein 2 [K04364]
  FZD2 (123802992): frizzled-2 [K02235]
  AXIN2 (123803074): axin-2 isoform X1 [K04385]
  WNT9B (123803160): protein Wnt-9b [K01064]
  WNT3 (123803212): proto-oncogene Wnt-3 [K00312]
  CDH1 (123803436): cadherin-1 [K05689]
  CSNK1A1 (123803631): casein kinase I isoform X1 [K08957; EC 2.7.11.1]
  FZD4 (123803840): frizzled-4 [K02354]
  WNT11 (123804241): protein Wnt-11 [K01384]

Compounds on the reference map, across all species:
DNA; Retinoate; Phosphatidylinositol-3,4,5-trisphosphate; 9-cis-Retinoic acid

Diseases:
  Gastric cancer (H00018)

Related pathways:
  MAPK signaling pathway; Cell cycle; p53 signaling pathway; PI3K-Akt signaling pathway; Wnt signaling pathway; TGF-beta signaling pathway; Adherens junction
